# Carbon fixation in photosynthetic organisms - Constantimarinum furrinae
KEGG pathway alti00710
Organism: Constantimarinum furrinae (Prokaryotes > Bacteria > Bacteroidota > Constantimarinum)
The steps and any description are KEGG's general ones. This genome's genes are matched to them by orthology.
Only part of this genome's gene assignments is listed here.
Class: Metabolism > Energy metabolism

## Reductive pentose phosphate cycle (Calvin cycle) (module M00165, partly present)
(1) CO2 + D-Ribulose 1,5-bisphosphate => 3-Phospho-D-glycerate. Reaction R00024.
(2) 3-Phospho-D-glycerate => 3-Phospho-D-glyceroyl phosphate. ATP + 3-Phospho-D-glycerate <=> ADP + 3-Phospho-D-glyceroyl phosphate (R01512, EC 2.7.2.3). Catalysed by phosphoglycerate kinase: ALE3EI_0917.
(3) 3-Phospho-D-glyceroyl phosphate => D-Glyceraldehyde 3-phosphate. D-Glyceraldehyde 3-phosphate + Orthophosphate + NAD+ <=> 3-Phospho-D-glyceroyl phosphate + NADH + H+ (R01061, EC 1.2.1.12). Catalysed by glyceraldehyde 3-phosphate dehydrogenase (phosphorylating): ALE3EI_0011, ALE3EI_0258, ALE3EI_2496.
(4) D-Glyceraldehyde 3-phosphate <=> Glycerone phosphate (R01015, EC 5.3.1.1). Catalysed by triosephosphate isomerase (TIM): ALE3EI_0220.
(5) D-Glyceraldehyde 3-phosphate + Glycerone phosphate => D-Fructose 1,6-bisphosphate. D-Fructose 1,6-bisphosphate <=> Glycerone phosphate + D-Glyceraldehyde 3-phosphate (R01068, EC 4.1.2.13). Catalysed by fructose-bisphosphate aldolase, class II: ALE3EI_0321.
(6) D-Fructose 1,6-bisphosphate => D-Fructose 6-phosphate. D-Fructose 1,6-bisphosphate + H2O <=> D-Fructose 6-phosphate + Orthophosphate (R00762, EC 3.1.3.11). Catalysed by fructose-1,6-bisphosphatase I: ALE3EI_1085.
(7) D-Fructose 6-phosphate + D-Glyceraldehyde 3-phosphate => D-Erythrose 4-phosphate + D-Xylulose 5-phosphate. Reaction R01067.
(8) D-Erythrose 4-phosphate + Glycerone phosphate => Sedoheptulose 1,7-bisphosphate. Sedoheptulose 1,7-bisphosphate <=> Glycerone phosphate + D-Erythrose 4-phosphate (R01829, EC 4.1.2.13). Catalysed by fructose-bisphosphate aldolase, class II: ALE3EI_0321.
(9) From the product of step 7: D-Erythrose 4-phosphate + D-Fructose 6-phosphate => Sedoheptulose 7-phosphate + D-Glyceraldehyde 3-phosphate. Reaction R08575.
(10) From the product of step 8: Sedoheptulose 1,7-bisphosphate => Sedoheptulose 7-phosphate. Reaction R01845.
(11) Sedoheptulose 7-phosphate + D-Glyceraldehyde 3-phosphate => D-Ribose 5-phosphate + D-Xylulose 5-phosphate. Reaction R01641.
(12) D-Ribose 5-phosphate <=> D-Ribulose 5-phosphate (R01056, EC 5.3.1.6). Catalysed by ribose 5-phosphate isomerase B: ALE3EI_0936.
(13) From the product of step 11: D-Xylulose 5-phosphate => D-Ribulose 5-phosphate. Reaction R01529.
(14) D-Ribulose 5-phosphate => D-Ribulose 1,5-bisphosphate. Reaction R01523.

## Further reactions
Oxaloacetate => (S)-Malate. (S)-Malate + NAD+ <=> Oxaloacetate + NADH + H+ (R00342, EC 1.1.1.37). Catalysed by malate dehydrogenase: ALE3EI_1553.
Oxaloacetate => Phosphoenolpyruvate. ATP + Oxaloacetate <=> ADP + Phosphoenolpyruvate + CO2 (R00341, EC 4.1.1.49). Catalysed by phosphoenolpyruvate carboxykinase (ATP): ALE3EI_0651.
